Cysteine and methionine metabolism in Methanohalophilus mahii DSM 5219
Subsystem of KBase model GCF_000025865.1, a genome-scale metabolic model of Methanohalophilus mahii DSM 5219. It holds 11 reactions and 13 genes.
The model file names no subsystems; reactions are grouped by the subsystem or pathway that their identifiers have in BiGG, VMH, KEGG or MetaCyc, so a group may be only a fragment of its pathway.

1. S-methyl-5'-thioadenosine:phosphate S-methyl-5-thio-alpha-D-ribosyl-transferase (rxn01022_c0), EC 2.4.2.28
   Phosphate + 5-Methylthioadenosine <-> Adenine + methylthioribose-1-phosphate  (cytosol)
   Genes: MMAH_RS03950 and mtnP

2. 5-Methylthio-5-deoxy-D-ribose-1-phosphate ketol-isomerase (rxn03057_c0), EC 5.3.1.23
   methylthioribose-1-phosphate <-> methylthioribulose-1-phosphate  (cytosol)
   Genes: MMAH_RS01510

3. O4-succinyl-L-homoserine:hydrogen sulfide S-(3-amino-3-carboxypropyl)transferase (rxn05957_c0), EC 2.5.1.-, 2.5.1.48
   H2S + O-Succinyl-L-homoserine -> Succinate + Homocysteine  (cytosol)
   Genes: MMAH_RS01900

4. 5-Methyltetrahydropteroyltri-L-glutamate:L-homocysteine S-methyltransferase (rxn03052_c0), EC 2.1.1.14
   Homocysteine + 5-Methyltetrahydropteroyltri-L-glutamate <-> L-Methionine + Tetrahydropteroyltri-L-glutamate  (cytosol)
   Genes: MMAH_RS00045

5. ATP:L-methionine S-adenosyltransferase (rxn00126_c0), EC 2.5.1.6
   H2O + ATP + L-Methionine -> Phosphate + PPi + S-Adenosyl-L-methionine + H+  (cytosol)
   Genes: MMAH_RS08160 or metK

6. L-methionine:oxidized-thioredoxin S-oxidoreductase (rxn06077_c0), EC 1.8.4.13, 1.8.4.14
   H2O + L-Methionine + trdox <-> L-Methionine S-oxide + trdrd  (cytosol)
   Genes: msrA

7. O-acetyl-L-homoserine acetate-lyase (L-homocysteine forming) (rxn06078_c0)
   H2S2O3 + O-Acetyl-L-homoserine + trdrd -> Acetate + H+ + Sulfite + Homocysteine + trdox  (cytosol)
   Genes: MMAH_RS01900

8. 5-Methyltetrahydrofolate:L-homocysteine S-methyltransferase (rxn00693_c0), EC 2.1.1.13
   Homocysteine + 5-Methyltetrahydrofolate <-> L-Methionine + Tetrahydrofolate  (cytosol)
   Genes: MMAH_RS03685 and MMAH_RS07355

9. S-Adenosyl-L-homocysteine hydrolase (rxn00141_c0), EC 3.3.1.1
   H2O + S-Adenosyl-homocysteine <-> Homocysteine + Adenosine  (cytosol)
   Genes: ahcY and MMAH_RS02625

10. Acetyl-CoA:L-homoserine O-acetyltransferase (rxn01303_c0), EC 2.3.1.31
   Acetyl-CoA + L-Homoserine -> CoA + O-Acetyl-L-homoserine  (cytosol)
   Genes: metX

11. O-acetyl-L-homoserine:hydrogen sulfide S-(3-amino-3-carboxypropyl)transferase (rxn00952_c0), EC 2.5.1.49, 4.2.99.10
   H2S + O-Acetyl-L-homoserine -> Acetate + Homocysteine  (cytosol)
   Genes: MMAH_RS01900